# Pinene, camphor and geraniol degradation - Glutamicibacter halophytocola
KEGG pathway gar00907
Organism: Glutamicibacter halophytocola (Prokaryotes > Bacteria > Actinomycetota > Glutamicibacter)
The steps and any description are KEGG's general ones. This genome's genes are matched to them by orthology.
Class: Metabolism > Metabolism of terpenoids and polyketides

Reactions:
  3-Hydroxy-3-(4-methylpent-3-en-1-yl)glutaryl-CoA => 7-Methyl-3-oxo-6-octenoyl-CoA. 3-Hydroxy-3-(4-methylpent-3-en-1-yl)glutaryl-CoA <=> 7-Methyl-3-oxo-6-octenoyl-CoA + Acetate (R08090, EC 4.1.3.4). Catalysed by hydroxymethylglutaryl-CoA lyase: AOZ07_07730.
  7-Methyl-3-oxo-6-octenoyl-CoA => 5-Methylhex-4-enoyl-CoA. 7-Methyl-3-oxo-6-octenoyl-CoA + CoA <=> 5-Methylhex-4-enoyl-CoA + Acetyl-CoA (R08091, EC 2.3.1.16). Catalysed by acetyl-CoA acyltransferase: AOZ07_10310, AOZ07_11275.
  5-Methyl-3-oxo-4-hexenoyl-CoA => 3-Methylcrotonyl-CoA. 5-Methyl-3-oxo-4-hexenoyl-CoA + CoA <=> 3-Methylcrotonyl-CoA + Acetyl-CoA (R08095, EC 2.3.1.16). Catalysed by acetyl-CoA acyltransferase: AOZ07_10310, AOZ07_11275.
  Links (R)-(+)-Citronellal and Citronellate. (R)-(+)-Citronellal + NAD+ + H2O <=> Citronellate + NADH + H+ (R08087, EC 1.2.1.-). Catalysed by citronellol/citronellal dehydrogenase: AOZ07_04600.
  Links (S)-(-)-Citronellal and Citronellate. (S)-(-)-Citronellal + NAD+ + H2O <=> Citronellate + NADH + H+ (R08096, EC 1.2.1.-). Catalysed by citronellol/citronellal dehydrogenase: AOZ07_04600.
  Links beta-Citronellol and (R)-(+)-Citronellal. beta-Citronellol + NAD+ <=> (R)-(+)-Citronellal + NADH + H+ (R10125, EC 1.1.1.-). Catalysed by citronellol/citronellal dehydrogenase: AOZ07_04600.
  Links (-)-Citronellol and (S)-(-)-Citronellal. (-)-Citronellol + NAD+ <=> (S)-(-)-Citronellal + NADH + H+ (R10126, EC 1.1.1.-). Catalysed by citronellol/citronellal dehydrogenase: AOZ07_04600.
